Alpha-ribazole biosynthesis in Caballeronia telluris

Class: Nucleoside biosynthesis. Proteins placed by automatic annotation (unreviewed entries).

Sub-pathway: alpha-ribazole from 5,6-dimethylbenzimidazole
Step 1 of 2: nicotinate-nucleotide--dimethylbenzimidazole phosphoribosyltransferase (EC 2.4.2.21). Genes: cobT (AWB66_02723, A0A158HWK4)
  5,6-dimethylbenzimidazole + nicotinate beta-D-ribonucleotide = alpha-ribazole 5'-phosphate + nicotinate + H(+) [RHEA:11196]
